# Glycolysis / Gluconeogenesis - Chlamydotis macqueenii (Macqueen's bustard)
KEGG pathway cmac00010
Organism: Chlamydotis macqueenii (Macqueen's bustard) (Eukaryotes > Animals > Birds > other Neoaves)
Genes are placed on KEGG's reference pathway by orthology. The organism may not use every step.
Class: Metabolism > Carbohydrate metabolism

[Glycolysis (Embden-Meyerhof pathway), glucose => pyruvate (module M00001, complete in this genome)]
1) alpha-D-Glucose => alpha-D-Glucose 6-phosphate. ATP + alpha-D-Glucose <=> ADP + alpha-D-Glucose 6-phosphate (R01786, EC 2.7.1.1). Catalysed by hexokinase: HKDC1 (104478710), HK1 (104474054). Alternatively: alpha-D-Glucose + ADP <=> alpha-D-Glucose 6-phosphate + AMP (R09085, EC 2.7.1.147). Catalysed by ADP-dependent glucokinase: ADPGK (104480027).
2) alpha-D-Glucose 6-phosphate <=> D-Fructose 6-phosphate (R13199, EC 5.3.1.9). Catalysed by glucose-6-phosphate isomerase: GPI (104481030).
3) D-Fructose 6-phosphate => D-Fructose 1,6-bisphosphate. ATP + D-Fructose 6-phosphate <=> ADP + D-Fructose 1,6-bisphosphate (R00756, EC 2.7.1.11). Catalysed by 6-phosphofructokinase 1: PFKP (104483778), PFKL (104486877).
4) D-Fructose 1,6-bisphosphate <=> Glycerone phosphate + D-Glyceraldehyde 3-phosphate (R01068, EC 4.1.2.13). Catalysed by fructose-bisphosphate aldolase, class I: ALDOB (104484123).
5) Glycerone phosphate <=> D-Glyceraldehyde 3-phosphate. D-Glyceraldehyde 3-phosphate <=> Glycerone phosphate (R01015, EC 5.3.1.1). Catalysed by triosephosphate isomerase (TIM): TPI1 (104481287).
6) D-Glyceraldehyde 3-phosphate <=> 3-Phospho-D-glyceroyl phosphate. D-Glyceraldehyde 3-phosphate + Orthophosphate + NAD+ <=> 3-Phospho-D-glyceroyl phosphate + NADH + H+ (R01061, EC 1.2.1.12). Catalysed by glyceraldehyde 3-phosphate dehydrogenase (phosphorylating): GAPDH (104485963).
7) 3-Phospho-D-glyceroyl phosphate <=> 3-Phospho-D-glycerate. ATP + 3-Phospho-D-glycerate <=> ADP + 3-Phospho-D-glyceroyl phosphate (R01512, EC 2.7.2.3). Catalysed by phosphoglycerate kinase: PGK1 (104478602).
8) 3-Phospho-D-glycerate <=> 2-Phospho-D-glycerate. 2-Phospho-D-glycerate <=> 3-Phospho-D-glycerate (R01518, EC 5.4.2.11). Catalysed by 2,3-bisphosphoglycerate-dependent phosphoglycerate mutase: PGAM1 (104487648); bisphosphoglycerate/phosphoglycerate mutase: BPGM (104480596).
9) 2-Phospho-D-glycerate <=> Phosphoenolpyruvate. 2-Phospho-D-glycerate <=> Phosphoenolpyruvate + H2O (R00658, EC 4.2.1.11). Catalysed by enolase 1/2/3: ENO2 (104476404), ENO1 (104474321); enolase 4: ENO4 (104474533).
10) Phosphoenolpyruvate => Pyruvate. ATP + Pyruvate <=> ADP + Phosphoenolpyruvate (R00200, EC 2.7.1.40). Catalysed by pyruvate kinase: PKM (104486155).

[Gluconeogenesis, oxaloacetate => fructose-6P (module M00003, complete in this genome)]
1) Oxaloacetate => Phosphoenolpyruvate. GTP + Oxaloacetate <=> GDP + Phosphoenolpyruvate + CO2 (R00431, EC 4.1.1.32). Catalysed by phosphoenolpyruvate carboxykinase (GTP): PCK1 (104480931). Alternatively: ITP + Oxaloacetate <=> IDP + Phosphoenolpyruvate + CO2 (R00726, EC 4.1.1.32). Catalysed by phosphoenolpyruvate carboxykinase (GTP): PCK1.
2) Phosphoenolpyruvate <=> 2-Phospho-D-glycerate. Reaction R00658 (ENO2, ENO1, ENO4), as in step 9 of module M00001.
3) 2-Phospho-D-glycerate <=> 3-Phospho-D-glycerate. Reaction R01518 (PGAM1, BPGM), as in step 8 of module M00001.
4) 3-Phospho-D-glycerate <=> 3-Phospho-D-glyceroyl phosphate. Reaction R01512 (PGK1), as in step 7 of module M00001.
5) 3-Phospho-D-glyceroyl phosphate <=> D-Glyceraldehyde 3-phosphate. Reaction R01061 (GAPDH), as in step 6 of module M00001.
6) D-Glyceraldehyde 3-phosphate <=> Glycerone phosphate. Reaction R01015 (TPI1), as in step 5 of module M00001.
7) Glycerone phosphate + D-Glyceraldehyde 3-phosphate <=> D-Fructose 1,6-bisphosphate. Reaction R01068 (ALDOB), as in step 4 of module M00001.
8) D-Fructose 1,6-bisphosphate => D-Fructose 6-phosphate. D-Fructose 1,6-bisphosphate + H2O <=> D-Fructose 6-phosphate + Orthophosphate (R00762, EC 3.1.3.11). Catalysed by fructose-1,6-bisphosphatase I: FBP2 (104481366), FBP1 (104481368).

[Pyruvate oxidation, pyruvate => acetyl-CoA (module M00307, complete in this genome)]
1) Pyruvate + Thiamin diphosphate => 2-(alpha-Hydroxyethyl)thiamine diphosphate. Pyruvate + Thiamin diphosphate <=> 2-(alpha-Hydroxyethyl)thiamine diphosphate + CO2 (R00014, EC 1.2.4.1). Catalysed by pyruvate dehydrogenase E1 component subunit alpha: PDHA1 (104479897); pyruvate dehydrogenase E1 component subunit beta: PDHB (104474077).
2) 2-(alpha-Hydroxyethyl)thiamine diphosphate + Enzyme N6-(lipoyl)lysine <=> [Dihydrolipoyllysine-residue acetyltransferase] S-acetyldihydrolipoyllysine + Thiamin diphosphate (R03270, EC 1.2.4.1). Catalysed by pyruvate dehydrogenase E1 component subunit alpha: PDHA1; pyruvate dehydrogenase E1 component subunit beta: PDHB.
3) [Dihydrolipoyllysine-residue acetyltransferase] S-acetyldihydrolipoyllysine <=> Acetyl-CoA + Enzyme N6-(dihydrolipoyl)lysine. Acetyl-CoA + Enzyme N6-(dihydrolipoyl)lysine <=> CoA + [Dihydrolipoyllysine-residue acetyltransferase] S-acetyldihydrolipoyllysine (R02569, EC 2.3.1.12). Catalysed by pyruvate dehydrogenase E2 component (dihydrolipoyllysine-residue acetyltransferase): DLAT (104473668).
  Alternative to steps 1-3: Pyruvate => Acetyl-CoA. Pyruvate + CoA + NAD+ <=> Acetyl-CoA + CO2 + NADH + H+ (R00209, EC 1.2.1.104). Catalysed by pyruvate dehydrogenase E1 component subunit alpha: PDHA1; pyruvate dehydrogenase E1 component subunit beta: PDHB; dihydrolipoyl dehydrogenase: DLD (104486881); pyruvate dehydrogenase E2 component (dihydrolipoyllysine-residue acetyltransferase): DLAT.
4) Enzyme N6-(dihydrolipoyl)lysine <=> Enzyme N6-(lipoyl)lysine. Enzyme N6-(dihydrolipoyl)lysine + NAD+ <=> Enzyme N6-(lipoyl)lysine + NADH + H+ (R07618, EC 1.8.1.4). Catalysed by dihydrolipoyl dehydrogenase: DLD.

[Further reactions]
  alpha-D-Glucose <=> beta-D-Glucose (R01602, EC 5.1.3.3). Catalysed by aldose 1-epimerase: GALM (104478433).
  beta-D-Glucose => beta-D-Glucose 6-phosphate. ATP + beta-D-Glucose <=> ADP + beta-D-Glucose 6-phosphate (R01600, EC 2.7.1.1). Catalysed by hexokinase: HKDC1, HK1.
  beta-D-Glucose <=> beta-D-Glucose 6-phosphate. beta-D-Glucose + ADP <=> beta-D-Glucose 6-phosphate + AMP (R09086, EC 2.7.1.147). Catalysed by ADP-dependent glucokinase: ADPGK.
  alpha-D-Glucose 6-phosphate => alpha-D-Glucose. alpha-D-Glucose 6-phosphate + H2O <=> alpha-D-Glucose + Orthophosphate (R01788, EC 3.1.3.9). Catalysed by glucose-6-phosphatase: G6PC2 (104487644).
  alpha-D-Glucose 6-phosphate <=> beta-D-Glucose 6-phosphate (R02739, EC 5.3.1.9). Catalysed by glucose-6-phosphate isomerase: GPI.
  alpha-D-Glucose 6-phosphate <=> beta-D-Fructose 6-phosphate (R02740, EC 5.3.1.9). Catalysed by glucose-6-phosphate isomerase: GPI.
  3-Phospho-D-glyceroyl phosphate <=> 2,3-Bisphospho-D-glycerate (R01662, EC 5.4.2.4). Catalysed by bisphosphoglycerate/phosphoglycerate mutase: BPGM.
  2,3-Bisphospho-D-glycerate <=> 3-Phospho-D-glycerate. 2,3-Bisphospho-D-glycerate + Protein histidine <=> 3-Phospho-D-glycerate + Protein N(tau)-phospho-L-histidine (R01516, EC 5.4.2.11). Catalysed by bisphosphoglycerate/phosphoglycerate mutase: BPGM.
  2,3-Bisphospho-D-glycerate => 2-Phospho-D-glycerate. 2,3-Bisphospho-D-glycerate + H2O <=> 2-Phospho-D-glycerate + Orthophosphate (R09532, EC 3.1.3.80). Catalysed by multiple inositol-polyphosphate phosphatase / 2,3-bisphosphoglycerate 3-phosphatase: MINPP1 (104486342).
  Acetate => Acetyl-CoA. ATP + Acetate + CoA <=> AMP + Diphosphate + Acetyl-CoA (R00235, EC 6.2.1.1). Catalysed by acetyl-CoA synthetase: ACSS2 (104483704), 104480191, ACSS1 (104476335).
  Acetaldehyde <=> Acetate. Acetaldehyde + NAD+ + H2O <=> Acetate + NADH + H+ (R00710, EC 1.2.1.3). Catalysed by aldehyde dehydrogenase (NAD+): ALDH2 (104476067), ALDH3A2 (104487259); aldehyde dehydrogenase family 9 member A1: ALDH9A1 (104474432); aldehyde dehydrogenase family 7 member A1: ALDH7A1 (104487217).
  (S)-Lactate <=> Pyruvate. (S)-Lactate + NAD+ <=> Pyruvate + NADH + H+ (R00703, EC 1.1.1.27). Catalysed by L-lactate dehydrogenase: LDHB (104484541), 104481402.
  Ethanol <=> Acetaldehyde. Ethanol + NADP+ <=> Acetaldehyde + NADPH + H+ (R00746, EC 1.1.1.2). Catalysed by alcohol dehydrogenase (NADP+): AKR1A1 (104480474).
  Ethanol <=> Acetaldehyde. Ethanol + NAD+ <=> Acetaldehyde + NADH + H+ (R00754, EC 1.1.1.1). Catalysed by S-(hydroxymethyl)glutathione dehydrogenase / alcohol dehydrogenase: ADH5 (104476138); alcohol dehydrogenase 1/7: 104474041, 104482386.
  D-Glucose 1-phosphate <=> alpha-D-Glucose 6-phosphate (R00959, EC 5.4.2.2). Catalysed by phosphoglucomutase: PGM1 (104474176); phosphoglucomutase / phosphopentomutase: PGM2 (104475934).

[Other genes on the map]
  PDHX (104483140): LOW QUALITY PROTEIN: pyruvate dehydrogenase protein X component, mitochondrial [K13997]

[Modules complete in this genome]
  Glycolysis, core module involving three-carbon compounds (M00002)
  Gluconeogenesis, oxaloacetate => fructose-6P (M00003)
  Glycolysis (Embden-Meyerhof pathway), glucose => pyruvate (M00001)
  Pyruvate oxidation, pyruvate => acetyl-CoA (M00307)
